L-lysine biosynthesis via DAP pathway in Salmonella enterica subsp. enterica serovar Newport

Class: Amino-acid biosynthesis. Proteins placed by automatic annotation (unreviewed entries).

Sub-pathway: (S)-tetrahydrodipicolinate from L-aspartate
Step 1 of 4: aspartate kinase (EC 2.7.2.4). Genes: thrA (A0A3Q9EKD3)
  L-aspartate + ATP = 4-phospho-L-aspartate + ADP [RHEA:23776]
